Organism: Leadbetterella byssophila DSM 17132. Proteins placed by automatic annotation (unreviewed entries).

Sub-pathway: phenylpyruvate from prephenate
Step 1 of 1: prephenate dehydratase (EC 4.2.1.51); chorismate mutase (EC 5.4.99.5). Genes: Lbys_0057 (E4RS37)
  prephenate + H(+) = 3-phenylpyruvate + CO2 + H2O [RHEA:21648]
  chorismate = prephenate [RHEA:13897]

Pathway: L-phenylalanine biosynthesis (amino-acid biosynthesis) in Leadbetterella byssophila DSM 17132.
